Clusters of the STRING functional association network
Organism: Streptomyces celluloflavus
Each line gives the genes, then the name.

GCA_000720995_00216, GCA_000720995_00218, GCA_000720995_00219, GCA_000720995_00220, GCA_000720995_00221, GCA_000720995_00222, GCA_000720995_02050, GCA_000720995_03114, GCA_000720995_03115, GCA_000720995_03116, GCA_000720995_03117, GCA_000720995_03118, GCA_000720995_03119, GCA_000720995_06879, GCA_000720995_06880, GCA_000720995_06881, GCA_000720995_06882 -> Mixed, incl. Cobalt transport protein, and BioY family
GCA_000720995_02050, GCA_000720995_03114, GCA_000720995_03115, GCA_000720995_03116, GCA_000720995_03117, GCA_000720995_03118, GCA_000720995_03119, GCA_000720995_06879, GCA_000720995_06880, GCA_000720995_06881, GCA_000720995_06882 -> Mixed, incl. ECF transporter, substrate-specific component, and Cobalt transport protein
GCA_000720995_03115, GCA_000720995_03116, GCA_000720995_03117, GCA_000720995_03118, GCA_000720995_03119 -> Mixed, incl. ECF transporter, substrate-specific component, and Cobalt transport protein
GCA_000720995_02050, GCA_000720995_06879, GCA_000720995_06880, GCA_000720995_06881, GCA_000720995_06882 -> Mixed, incl. BioY family, and ECF transporter, substrate-specific component
GCA_000720995_00218, GCA_000720995_00219, GCA_000720995_00220, GCA_000720995_00221, GCA_000720995_00222 -> Mixed, incl. BioY family, and Cobalt transport protein
GCA_000720995_03918, GCA_000720995_03919, GCA_000720995_03920, GCA_000720995_03921, GCA_000720995_03922, GCA_000720995_03923, GCA_000720995_03924, GCA_000720995_03925, GCA_000720995_03926, GCA_000720995_03927, GCA_000720995_03928 -> Mostly uncharacterized, incl. Lantibiotic dehydratase, N terminus, and Penicillinase repressor
GCA_000720995_03923, GCA_000720995_03924, GCA_000720995_03925, GCA_000720995_03926, GCA_000720995_03927, GCA_000720995_03928 -> Mixed, incl. Lantibiotic dehydratase, N terminus, and Lanthionine synthetase C-like protein
GCA_000720995_00701, GCA_000720995_00702, GCA_000720995_04638, GCA_000720995_04642, GCA_000720995_04649, GCA_000720995_04650, GCA_000720995_04651 -> Rubredoxin-like zinc ribbon domain (DUF35_N), and Thiolase, N-terminal domain
GCA_000720995_00115, GCA_000720995_00208, GCA_000720995_01297, GCA_000720995_03285, GCA_000720995_03286, GCA_000720995_04604, GCA_000720995_04689, GCA_000720995_05444, GCA_000720995_06008, GCA_000720995_06268, GCA_000720995_06269 -> Mixed, incl. Calcium ion transport, and MgtC family
GCA_000720995_00208, GCA_000720995_01297, GCA_000720995_04604, GCA_000720995_05444, GCA_000720995_06268, GCA_000720995_06269 -> Calcium ion transport, and Sodium
GCA_000720995_00108, GCA_000720995_00109, GCA_000720995_00110, GCA_000720995_00111, GCA_000720995_02139, GCA_000720995_02140, GCA_000720995_02141, GCA_000720995_02142, GCA_000720995_02143, GCA_000720995_02144, GCA_000720995_02145, GCA_000720995_02328, GCA_000720995_02329, GCA_000720995_02330, GCA_000720995_02527, GCA_000720995_02722, GCA_000720995_02723, GCA_000720995_03443, GCA_000720995_03444, GCA_000720995_03685, GCA_000720995_03686, GCA_000720995_04435, GCA_000720995_04852, GCA_000720995_04853, GCA_000720995_05548, GCA_000720995_05549, GCA_000720995_05550, GCA_000720995_05551, GCA_000720995_05660, GCA_000720995_05661, GCA_000720995_06430, GCA_000720995_06431, GCA_000720995_06437, GCA_000720995_06438, GCA_000720995_06529, GCA_000720995_06530, GCA_000720995_06531, GCA_000720995_06650, GCA_000720995_06723, GCA_000720995_06979, GCA_000720995_07310 -> FtsX-like permease family, and ATPases associated with a variety of cellular activities
GCA_000720995_00108, GCA_000720995_00109, GCA_000720995_00110, GCA_000720995_00111, GCA_000720995_02328, GCA_000720995_02329, GCA_000720995_02330, GCA_000720995_02527, GCA_000720995_02722, GCA_000720995_02723, GCA_000720995_03443, GCA_000720995_03444, GCA_000720995_03685, GCA_000720995_03686, GCA_000720995_04435, GCA_000720995_04852, GCA_000720995_04853, GCA_000720995_05548, GCA_000720995_05549, GCA_000720995_05550, GCA_000720995_05551, GCA_000720995_05660, GCA_000720995_05661, GCA_000720995_06430, GCA_000720995_06431, GCA_000720995_06437, GCA_000720995_06438, GCA_000720995_06529, GCA_000720995_06530, GCA_000720995_06531, GCA_000720995_06650, GCA_000720995_06723, GCA_000720995_06979, GCA_000720995_07310 -> FtsX-like permease family, and ATPases associated with a variety of cellular activities
GCA_000720995_02722, GCA_000720995_02723, GCA_000720995_03443, GCA_000720995_03444, GCA_000720995_03685, GCA_000720995_03686, GCA_000720995_04435, GCA_000720995_04852, GCA_000720995_04853, GCA_000720995_05548, GCA_000720995_05549, GCA_000720995_05550, GCA_000720995_05551, GCA_000720995_05660, GCA_000720995_05661, GCA_000720995_06430, GCA_000720995_06431, GCA_000720995_06437, GCA_000720995_06438, GCA_000720995_06529, GCA_000720995_06530, GCA_000720995_06531, GCA_000720995_06650, GCA_000720995_06979, GCA_000720995_07310 -> Mixed, incl. FtsX-like permease family, and Putative peptidoglycan binding domain
GCA_000720995_02722, GCA_000720995_02723, GCA_000720995_03443, GCA_000720995_03444, GCA_000720995_03685, GCA_000720995_03686, GCA_000720995_04435, GCA_000720995_04852, GCA_000720995_04853, GCA_000720995_05548, GCA_000720995_05549, GCA_000720995_05550, GCA_000720995_05551, GCA_000720995_06430, GCA_000720995_06431, GCA_000720995_06437, GCA_000720995_06438, GCA_000720995_06650, GCA_000720995_06979 -> Mixed, incl. FtsX-like permease family, and Putative peptidoglycan binding domain
GCA_000720995_02722, GCA_000720995_02723, GCA_000720995_03443, GCA_000720995_03444, GCA_000720995_04435, GCA_000720995_04852, GCA_000720995_04853, GCA_000720995_06437, GCA_000720995_06438, GCA_000720995_06650, GCA_000720995_06979 -> FtsX-like permease family, and ATPases associated with a variety of cellular activities
GCA_000720995_02722, GCA_000720995_02723, GCA_000720995_04852, GCA_000720995_04853, GCA_000720995_06979 -> MacB-like periplasmic core domain, and FtsX-like permease family
GCA_000720995_05548, GCA_000720995_05549, GCA_000720995_05550, GCA_000720995_05551, GCA_000720995_06430, GCA_000720995_06431 -> Mixed, incl. Putative peptidoglycan binding domain, and FtsX-like permease family
GCA_000720995_02328, GCA_000720995_02329, GCA_000720995_02330, GCA_000720995_02527, GCA_000720995_06723 -> Mixed, incl. Putative adhesin, and N-acetylmuramoyl-L-alanine amidase activity
GCA_000720995_02141, GCA_000720995_02142, GCA_000720995_02143, GCA_000720995_02144, GCA_000720995_02145 -> Transcriptional regulator PadR-like family, and ABC transporters
GCA_000720995_00264, GCA_000720995_00615, GCA_000720995_00789, GCA_000720995_00969, GCA_000720995_02065, GCA_000720995_02472, GCA_000720995_02803, GCA_000720995_03002, GCA_000720995_03003, GCA_000720995_03004, GCA_000720995_03005, GCA_000720995_03161, GCA_000720995_03162, GCA_000720995_03163, GCA_000720995_03164, GCA_000720995_04074, GCA_000720995_04075, GCA_000720995_04076, GCA_000720995_04077, GCA_000720995_06149, GCA_000720995_06150, GCA_000720995_06153 -> Mixed, incl. Vacuole, and FtsX-like permease family
GCA_000720995_00615, GCA_000720995_03002, GCA_000720995_03003, GCA_000720995_03004, GCA_000720995_03005, GCA_000720995_03161, GCA_000720995_03162, GCA_000720995_03163, GCA_000720995_03164, GCA_000720995_04074, GCA_000720995_04075, GCA_000720995_04076, GCA_000720995_04077 -> Mixed, incl. FtsX-like permease family, and Penicillin amidase
GCA_000720995_03002, GCA_000720995_03003, GCA_000720995_03004, GCA_000720995_03005, GCA_000720995_03161, GCA_000720995_03162, GCA_000720995_03163, GCA_000720995_03164 -> Mixed, incl. FtsX-like permease family, and Histidine kinase
GCA_000720995_00789, GCA_000720995_00969, GCA_000720995_02065, GCA_000720995_06149, GCA_000720995_06150, GCA_000720995_06153 -> Vacuole, and Other glycan degradation
GCA_000720995_03504, GCA_000720995_03505, GCA_000720995_03506, GCA_000720995_03507, GCA_000720995_03508 -> Mixed, incl. ABC transporters
GCA_000720995_03469, GCA_000720995_03470, GCA_000720995_03471, GCA_000720995_03472, GCA_000720995_03473, GCA_000720995_03474, GCA_000720995_03475, GCA_000720995_03476, GCA_000720995_03516, GCA_000720995_03517, GCA_000720995_03518, GCA_000720995_03519, GCA_000720995_03819, GCA_000720995_03820, GCA_000720995_03821, GCA_000720995_03822, GCA_000720995_03823, GCA_000720995_03824, GCA_000720995_04337, GCA_000720995_04338, GCA_000720995_05840 -> Mixed, incl. Formate metabolic process, and Receptor
GCA_000720995_03469, GCA_000720995_03470, GCA_000720995_03471, GCA_000720995_03472, GCA_000720995_03473, GCA_000720995_03474, GCA_000720995_03475, GCA_000720995_03476, GCA_000720995_03516, GCA_000720995_03517, GCA_000720995_03518, GCA_000720995_03519, GCA_000720995_05840 -> Mixed, incl. Histidine metabolism, and Receptor
GCA_000720995_03473, GCA_000720995_03474, GCA_000720995_03475, GCA_000720995_03476, GCA_000720995_05840 -> Histidine metabolism, and Peptidase family M20/M25/M40
GCA_000720995_03819, GCA_000720995_03820, GCA_000720995_03821, GCA_000720995_03822, GCA_000720995_03823, GCA_000720995_03824 -> Mixed, incl. CobQ/CobB/MinD/ParA nucleotide binding domain, and DNA replication
GCA_000720995_00232, GCA_000720995_00233, GCA_000720995_00234, GCA_000720995_00235, GCA_000720995_00236, GCA_000720995_00237, GCA_000720995_00239, GCA_000720995_00241, GCA_000720995_00242, GCA_000720995_00243, GCA_000720995_00245, GCA_000720995_00246 -> Mostly uncharacterized, incl. Phosphoglycerate dehydrogenase activity, and glutamate-1-semialdehyde 2,1-aminomutase activity
GCA_000720995_00232, GCA_000720995_00233, GCA_000720995_00234, GCA_000720995_00235, GCA_000720995_00236, GCA_000720995_00237 -> Mixed, incl. Phosphoglycerate dehydrogenase activity, and 4-hydroxy-tetrahydrodipicolinate synthase activity
GCA_000720995_00241, GCA_000720995_00242, GCA_000720995_00243, GCA_000720995_00245, GCA_000720995_00246 -> Mixed, incl. glutamate-1-semialdehyde 2,1-aminomutase activity, and Mandelate racemase / muconate lactonizing enzyme, N-terminal domain
GCA_000720995_01009, GCA_000720995_02602, GCA_000720995_02603, GCA_000720995_05818, GCA_000720995_05834, GCA_000720995_05835, GCA_000720995_05836, GCA_000720995_06052, GCA_000720995_06053, GCA_000720995_06054, GCA_000720995_06055, GCA_000720995_06056, GCA_000720995_06900, GCA_000720995_06901 -> acetyl-CoA carboxylase complex, and Biotin carboxylase activity
GCA_000720995_04178, GCA_000720995_06112, GCA_000720995_06113, GCA_000720995_06114, GCA_000720995_06115 -> Mixed, incl. adenosylmethionine-8-amino-7-oxononanoate transaminase activity, and Cell projection organization
GCA_000720995_01009, GCA_000720995_02602, GCA_000720995_02603, GCA_000720995_05818, GCA_000720995_05835 -> Carboxyl transferase domain, and propionyl-CoA carboxylase activity
GCA_000720995_00166, GCA_000720995_00169, GCA_000720995_00674, GCA_000720995_00926, GCA_000720995_01294, GCA_000720995_01818, GCA_000720995_01819, GCA_000720995_01820, GCA_000720995_02239, GCA_000720995_02250, GCA_000720995_02251, GCA_000720995_02499, GCA_000720995_02757, GCA_000720995_02758, GCA_000720995_03177, GCA_000720995_03645, GCA_000720995_03655, GCA_000720995_03681, GCA_000720995_04153, GCA_000720995_04210, GCA_000720995_04645, GCA_000720995_04941, GCA_000720995_05155, GCA_000720995_05205, GCA_000720995_05228, GCA_000720995_05339, GCA_000720995_05344, GCA_000720995_05345, GCA_000720995_05438, GCA_000720995_05511, GCA_000720995_05810, GCA_000720995_05988, GCA_000720995_06020, GCA_000720995_06059, GCA_000720995_06131, GCA_000720995_06280, GCA_000720995_06295, GCA_000720995_06296, GCA_000720995_06300, GCA_000720995_06365, GCA_000720995_06525, GCA_000720995_06556, GCA_000720995_06557, GCA_000720995_06772, GCA_000720995_06998, GCA_000720995_07097, GCA_000720995_07355, GCA_000720995_07356, GCA_000720995_07357, GCA_000720995_07358, GCA_000720995_07359, GCA_000720995_07419 -> Mostly uncharacterized, incl. Bifunctional DNA primase/polymerase, N-terminal, and Sigma factor
GCA_000720995_00166, GCA_000720995_00169, GCA_000720995_00674, GCA_000720995_01294, GCA_000720995_01818, GCA_000720995_01819, GCA_000720995_01820, GCA_000720995_02239, GCA_000720995_02499, GCA_000720995_02757, GCA_000720995_02758, GCA_000720995_03177, GCA_000720995_03645, GCA_000720995_03655, GCA_000720995_03681, GCA_000720995_04153, GCA_000720995_04210, GCA_000720995_04645, GCA_000720995_04941, GCA_000720995_05155, GCA_000720995_05205, GCA_000720995_05228, GCA_000720995_05339, GCA_000720995_05344, GCA_000720995_05345, GCA_000720995_05438, GCA_000720995_05511, GCA_000720995_05810, GCA_000720995_05988, GCA_000720995_06020, GCA_000720995_06059, GCA_000720995_06131, GCA_000720995_06280, GCA_000720995_06300, GCA_000720995_06365, GCA_000720995_06525, GCA_000720995_06556, GCA_000720995_06557, GCA_000720995_06998, GCA_000720995_07097, GCA_000720995_07419 -> Mostly uncharacterized, incl. Bifunctional DNA primase/polymerase, N-terminal, and Chromosome segregation
GCA_000720995_00166, GCA_000720995_00169, GCA_000720995_00674, GCA_000720995_01294, GCA_000720995_02239, GCA_000720995_02499, GCA_000720995_02757, GCA_000720995_02758, GCA_000720995_03645, GCA_000720995_03655, GCA_000720995_03681, GCA_000720995_04153, GCA_000720995_04210, GCA_000720995_04645, GCA_000720995_05155, GCA_000720995_05205, GCA_000720995_05228, GCA_000720995_05339, GCA_000720995_05344, GCA_000720995_05345, GCA_000720995_05438, GCA_000720995_05511, GCA_000720995_05810, GCA_000720995_05988, GCA_000720995_06020, GCA_000720995_06059, GCA_000720995_06131, GCA_000720995_06280, GCA_000720995_06300, GCA_000720995_06365, GCA_000720995_06525, GCA_000720995_06556, GCA_000720995_06557, GCA_000720995_06998, GCA_000720995_07097, GCA_000720995_07419 -> Mostly uncharacterized, incl. Bifunctional DNA primase/polymerase, N-terminal, and Chromosome segregation
GCA_000720995_00169, GCA_000720995_00674, GCA_000720995_01294, GCA_000720995_02499, GCA_000720995_02757, GCA_000720995_02758, GCA_000720995_03645, GCA_000720995_03655, GCA_000720995_04210, GCA_000720995_04645, GCA_000720995_05155, GCA_000720995_05339, GCA_000720995_05344, GCA_000720995_05345, GCA_000720995_05438, GCA_000720995_05511, GCA_000720995_05810, GCA_000720995_05988, GCA_000720995_06059, GCA_000720995_06131, GCA_000720995_06300, GCA_000720995_06365, GCA_000720995_06525, GCA_000720995_06998, GCA_000720995_07097, GCA_000720995_07419 -> Mostly uncharacterized, incl. Bifunctional DNA primase/polymerase, N-terminal, and Phosphatase
GCA_000720995_00674, GCA_000720995_02499, GCA_000720995_02757, GCA_000720995_02758, GCA_000720995_03655, GCA_000720995_04645, GCA_000720995_05344, GCA_000720995_05438, GCA_000720995_05511, GCA_000720995_05988, GCA_000720995_06131, GCA_000720995_06300, GCA_000720995_06365, GCA_000720995_06998, GCA_000720995_07419 -> Mostly uncharacterized, incl. Cell adhesion, and Biosynthesis of siderophore group nonribosomal peptides
GCA_000720995_00674, GCA_000720995_02499, GCA_000720995_03655, GCA_000720995_04645, GCA_000720995_05344, GCA_000720995_05438, GCA_000720995_05511, GCA_000720995_06131, GCA_000720995_06365, GCA_000720995_06998 -> Mixed, incl. Cell adhesion, and Biosynthesis of siderophore group nonribosomal peptides
